A KEGG organism pathway
Organism: Streptomyces sediminicola SCSIO 75703
Genes are placed on KEGG's reference pathway by orthology. The organism may not use every step.
Only part of this genome's gene assignments is listed here.

Reactions:
  1-Deoxy-D-xylulose 5-phosphate => 2-C-Methyl-D-erythritol 4-phosphate. 2-C-Methyl-D-erythritol 4-phosphate + NADP+ <=> 1-Deoxy-D-xylulose 5-phosphate + NADPH + H+ (R05688, EC 1.1.1.267). Catalysed by 1-deoxy-D-xylulose-5-phosphate reductoisomerase: dxr (VM636_08210).
  2-C-Methyl-D-erythritol 2,4-cyclodiphosphate => 1-Hydroxy-2-methyl-2-butenyl 4-diphosphate. 2-C-Methyl-D-erythritol 2,4-cyclodiphosphate + 2 Reduced ferredoxin <=> 1-Hydroxy-2-methyl-2-butenyl 4-diphosphate + H2O + 2 Oxidized ferredoxin (R08689, EC 1.17.7.1). Catalysed by (E)-4-hydroxy-3-methylbut-2-enyl-diphosphate synthase: ispG (VM636_02770), ispG (VM636_08200).
  2-C-Methyl-D-erythritol 2,4-cyclodiphosphate => 1-Hydroxy-2-methyl-2-butenyl 4-diphosphate. 1-Hydroxy-2-methyl-2-butenyl 4-diphosphate + H2O + Oxidized flavodoxin <=> 2-C-Methyl-D-erythritol 2,4-cyclodiphosphate + Reduced flavodoxin (R10859, EC 1.17.7.3). Catalysed by (E)-4-hydroxy-3-methylbut-2-enyl-diphosphate synthase: ispG.

Name of this pathway: Terpenoid backbone biosynthesis - Streptomyces sediminicola SCSIO 75703
KEGG pathway ssel00900
Class: Metabolism > Metabolism of terpenoids and polyketides

Modules complete in this genome:
  C5 isoprenoid biosynthesis, non-mevalonate pathway (M00096)
